AGORA2 Blautia hydrogenotrophica ERR1022315: Pentose and glucuronate interconversions
Organism: Blautia hydrogenotrophica ERR1022315
7 reactions and 9 genes.

reaction | equation | compartment | EC | gene rule | PMID
A5PISO: arabinose-5-phosphate isomerase | D-ribulose 5-phosphate(2-) ⇌ D-Arabinose 5-phosphate | cytosol | 5.3.1.13 | ERR1022315.contigs.RAST.CDS.2102 | -
ABTOXy: L-arabinitol:NADP oxidoreductase | L-arabinitol + NADP+ ⇌ L-arabinose + H+ + NADPH | cytosol | 1.1.1.21 | ERR1022315.contigs.RAST.CDS.118 | -
ARAI: L-arabinose isomerase | L-arabinose ⇌ L-Ribulose | cytosol | 5.3.1.4 | ERR1022315.contigs.RAST.CDS.1987 | -
DDGLK: 2-dehydro-3-deoxygluconokinase | 2-Dehydro-3-deoxy-D-gluconate + ATP → 2-Dehydro-3-deoxy-D-gluconate 6-phosphate + ADP + H+ | cytosol | 2.7.1.178, 2.7.1.45 | ERR1022315.contigs.RAST.CDS.2021 or ERR1022315.contigs.RAST.CDS.2546 or ERR1022315.contigs.RAST.CDS.3228 | -
RBP4E: L-ribulose-phosphate 4-epimerase | L-Ribulose 5-phosphate ⇌ D-xylulose 5-phosphate(2-) | cytosol | 5.1.3.4 | ERR1022315.contigs.RAST.CDS.1985 or ERR1022315.contigs.RAST.CDS.2966 | -
RMK2: Rhamnulokinase | ATP + L-xylulose ⇌ ADP + H+ + L-Xylulose 1-phosphate | cytosol | 2.7.1.5 | ERR1022315.contigs.RAST.CDS.2099 | -
UDPGDr: UDPglucoseNAD+ oxidoreductase | H2O + 2 NAD+ + UDPglucose ⇌ 3 H+ + 2 NADH + UDP-D-glucuronate | cytosol | 1.1.1.22 | - | -